D-glycero-D-manno-heptose 7-phosphate biosynthesis in Mariprofundus micogutta

Class: Carbohydrate biosynthesis. Proteins placed by automatic annotation (unreviewed entries).

Sub-pathway: D-glycero-alpha-D-manno-heptose 7-phosphate and D-glycero-beta-D-manno-heptose 7-phosphate from sedoheptulose 7-phosphate
Step 1 of 1: D-sedoheptulose-7-phosphate isomerase (EC 5.3.1.28). Genes: gmhA (MMIC_P2413, A0A1L8CRC5)
  2 D-sedoheptulose 7-phosphate = D-glycero-alpha-D-manno-heptose 7-phosphate + D-glycero-beta-D-manno-heptose 7-phosphate [RHEA:27489]
